Fatty acid activation in Nonomuraea maritima CGMCC 4 5681
Subsystem of EMBL GEMs Nonomuraea maritima CGMCC 4 5681, a genome-scale metabolic model of Nonomuraea maritima CGMCC 4 5681. It holds 3 reactions and 6 genes.
The model file names no subsystems; reactions are grouped by the subsystem or pathway that their identifiers have in BiGG, VMH, KEGG or MetaCyc, so a group may be only a fragment of its pathway.

1. Fatty acid  CoA ligase  hexadecanoate, EC 6.2.1.3
   ATP + CoA + Hexadecanoate (n-C16:0) → AMP + Palmitoyl-CoA (n-C16:0CoA) + Diphosphate  (cytosol)
   Genes: WP_090758744.1 or WP_090760919.1 or WP_090762262.1 or WP_090766332.1 or WP_090767176.1 or WP_090773883.1

2. Fatty acid  CoA ligase  hexadecenoate
   ATP + CoA + Hexadecenoate (n-C16:1) → AMP + Hexadecenoyl-CoA (n-C16:1CoA) + Diphosphate  (cytosol)
   Genes: WP_090762262.1 or WP_090766332.1 or WP_090767176.1 or WP_090773883.1

3. Fatty acid  CoA ligase  octadecenoate
   ATP + CoA + Octadecenoate (n-C18:1) → AMP + Octadecenoyl-CoA (n-C18:1CoA) + Diphosphate  (cytosol)
   Genes: WP_090762262.1 or WP_090766332.1 or WP_090767176.1 or WP_090773883.1

Genes: WP_090758744.1, WP_090760919.1, WP_090762262.1, WP_090766332.1, WP_090767176.1, WP_090773883.1